XMP biosynthesis via de novo pathway in Rathayibacter oskolensis

Class: Purine metabolism. Proteins placed by automatic annotation (unreviewed entries).

Sub-pathway: XMP from IMP
Step 1 of 1: IMP dehydrogenase (EC 1.1.1.205). Genes: guaB (SAMN06295885_0573, A0A1X7N3J3)
  IMP + NAD(+) + H2O = XMP + NADH + H(+) [RHEA:11708]
